Phosphonate and phosphinate metabolism - Diprion similis
KEGG pathway dsm00440
Organism: Diprion similis (Eukaryotes > Animals > Insects > Hymenoptera)
Genes are placed on KEGG's reference pathway by orthology. The organism may not use every step.
Class: Metabolism > Metabolism of other amino acids

Reactions:
- 2-Aminoethylphosphonate => CMP-2-aminoethylphosphonate. CTP + 2-Aminoethylphosphonate <=> Diphosphate + CMP-2-aminoethylphosphonate (R04247, EC 2.7.7.14). Catalysed by ethanolamine-phosphate cytidylyltransferase: Pect (124405339).
- CMP-2-aminoethylphosphonate => Diacylglyceryl-2-aminoethylphosphonate. CMP-2-aminoethylphosphonate + 1,2-Diacyl-sn-glycerol <=> CMP + Diacylglyceryl-2-aminoethylphosphonate (R04920, EC 2.7.8.1). Catalysed by ethanolaminephosphotransferase: 124406936; choline/ethanolamine phosphotransferase: bbc (124412654).
- N-Trimethyl-2-aminoethylphosphonate => CMP-N-trimethyl-2-aminoethylphosphonate. CTP + N-Trimethyl-2-aminoethylphosphonate <=> Diphosphate + CMP-N-trimethyl-2-aminoethylphosphonate (R02590, EC 2.7.7.15). Catalysed by choline-phosphate cytidylyltransferase: 124411026.
- CMP-N-trimethyl-2-aminoethylphosphonate => Diacylglyceryl-N-trimethyl-2-aminoethylphosphonate. CMP-N-trimethyl-2-aminoethylphosphonate + 1,2-Diacyl-sn-glycerol <=> CMP + Diacylglyceryl-N-trimethyl-2-aminoethylphosphonate (R04922, EC 2.7.8.2). Catalysed by choline/ethanolamine phosphotransferase: bbc.
